Organism: Phaeovulum vinaykumarii. Proteins placed by automatic annotation (unreviewed entries).

Sub-pathway: phosphatidylglycerol from CDP-diacylglycerol
Step 2 of 2: phosphatidylglycerophosphatase (EC 3.1.3.27). Genes: SAMN05421795_103239 (A0A1N7LMH0)
  a 1,2-diacyl-sn-glycero-3-phospho-(1'-sn-glycero-3'-phosphate) + H2O = a 1,2-diacyl-sn-glycero-3-phospho-(1'-sn-glycerol) + phosphate [RHEA:33751]

Pathway: phosphatidylglycerol biosynthesis (phospholipid metabolism) in Phaeovulum vinaykumarii.
